EMBL GEMs Nocardia vinacea NBRC 16497: Cysteine Metabolism
Organism: Nocardia vinacea NBRC 16497
9 reactions and 16 genes.
The model file names no subsystems; reactions are grouped by the subsystem or pathway that their identifiers have in BiGG, VMH, KEGG or MetaCyc, so a group may be only a fragment of its pathway.

1. Alanyl aminopeptidase (cys-gly), EC 3.4.13.18
   Cys-Gly + H2O => L-Cysteine + Glycine  (cytosol)
   Genes: WP_040687599.1 or WP_040688512.1

2. Sulfate adenyltransferase, EC 2.7.7.4
   ATP + GTP + H2O + Sulfate => Adenosine 5'-phosphosulfate + GDP + Phosphate + Diphosphate  (cytosol)
   Genes: WP_040695832.1 or (WP_040689771.1 and WP_040689772.1)

3. Adenylyl-sulfate kinase, EC 2.7.1.25
   Adenosine 5'-phosphosulfate + ATP => ADP + H+ + 3'-Phosphoadenylyl sulfate  (cytosol)
   Genes: WP_040687483.1 or (WP_040689771.1 and WP_040689772.1)

4. Phosphoadenylyl-sulfate reductase (thioredoxin), EC 1.8.4.8
   3'-Phosphoadenylyl sulfate + Reduced thioredoxin => 2 H+ + Adenosine 3',5'-bisphosphate + Sulfite + Oxidized thioredoxin  (cytosol)
   Genes: WP_040688945.1 or WP_040697776.1 or WP_051181797.1

5. 3',5'-bisphosphate nucleotidase, EC 3.1.3.7
   H2O + Adenosine 3',5'-bisphosphate => AMP + Phosphate  (cytosol)
   Genes: WP_040701870.1

6. Serine O-acetyltransferase, EC 2.3.1.30
   Acetyl-CoA + L-Serine <=> O-Acetyl-L-serine + Coenzyme A  (cytosol)
   Genes: WP_040691986.1

7. Cysteine synthase, EC 2.5.1.65
   O-Acetyl-L-serine + Hydrogen sulfide => Acetate + L-Cysteine + H+  (cytosol)
   Genes: WP_040687191.1 or WP_040690112.1 or WP_040695299.1 or WP_040696166.1

8. O-acetyl-L-serine sulfhydrylase, EC 2.5.1.47
   O-Acetyl-L-serine + Thiosulfate => Acetate + S-Sulfo-L-cysteine  (cytosol)
   Genes: WP_083898105.1

9. S-sulfo-L-cysteine sulfite lyase
   2 Reduced glutathione + S-Sulfo-L-cysteine => L-Cysteine + Oxidized glutathione + H+ + Sulfite  (cytosol)